Organism: Utricularia gibba
Source: MapMan bin assignment (PLAZA 5.0)

Genes assigned to this bin (3):
- unitig_0.g747
- unitig_699.g19618
- unitig_85.g27306

MapMan bin: Lipid metabolism > lipid degradation > fatty acid degradation > glyoxylate cycle > aconitase
Identifier: 5.7.3.6.2
Parent bin: Lipid metabolism > lipid degradation > fatty acid degradation > glyoxylate cycle
